# Protein translocation > peroxisome > importomer translocation system > receptor monoubiquitination system > ubiquitin ligase component Pex12

Organism: Marchantia polymorpha
Source: MapMan bin assignment (MapMan store resource 538)

Genes assigned to this bin (1):
- mapoly0097s0077

Identifier: 23.4.1.3.2
Parent bin: Protein translocation > peroxisome > importomer translocation system > receptor monoubiquitination system
